phaeogem Chordaria linearis: L-tryptophan degradation XI (mammalian, via kynurenine)
Organism: Chordaria linearis
4 reactions and 12 genes.

reaction | equation | compartment | EC | gene rule | PMID
KYNURENINE-3-MONOOXYGENASE-RXN: Kynurenine 3-monooxygenase | L-kynurenine + dioxygen + NADPH + H+ -> 3-hydroxy-L-kynurenine + H2O + NADP+ | cytosol | - | (C_linearis_contig14_2771_1) or (C_linearis_contig6_13191_1) or (C_linearis_contig48_11336_1) or (C_linearis_contig27_6923_1) or (C_linearis_contig4_10044_1) or (C_linearis_contig19_4557_1 and C_linearis_contig19_4555_1 and C_linearis_contig19_4563_1) or (C_linearis_contig104_903_1 and C_linearis_contig104_902_1) or (C_linearis_contig54_12473_1) or (C_linearis_contig104_902_1) or (C_linearis_contig19_4555_1 and C_linearis_contig19_4563_1) or (C_linearis_contig19_4557_1) or (C_linearis_contig19_4563_1) or (C_linearis_contig19_4555_1) | -
RXN-10720: rxn02467 | 4-(2-aminophenyl)-2,4-dioxobutanoate -> kynurenate + H2O + H+ | cytosol | - | - | -
RXN-10722: rxn02780 | 4-(2-amino-3-hydroxyphenyl)-2,4-dioxobutanoate -> xanthurenate + H2O | cytosol | - | - | -
RXN-8665: D-tryptophan:oxygen 2,3-oxidoreductase (decyclizing) | L-tryptophan + dioxygen -> N-Formyl-L-kynurenine | cytosol | - | C_linearis_contig52_12110_1 | -

Genes: C_linearis_contig14_2771_1, C_linearis_contig6_13191_1, C_linearis_contig48_11336_1, C_linearis_contig27_6923_1, C_linearis_contig4_10044_1, C_linearis_contig19_4557_1, C_linearis_contig19_4555_1, C_linearis_contig19_4563_1, C_linearis_contig104_903_1, C_linearis_contig104_902_1, C_linearis_contig54_12473_1, C_linearis_contig52_12110_1